One subsystem of SRR22360838_bin.6 (ParkinsonLab/Chicken_microbiome), a genome-scale metabolic model of Candidatus Ureaplasma intestinipullorum: 24 reactions and 1 gene.
The model file names no subsystems; reactions are grouped by the subsystem or pathway that their identifiers have in BiGG, VMH, KEGG or MetaCyc, so a group may be only a fragment of its pathway.

reaction | equation | compartment | EC | gene rule | PMID
2,5-dioxopentanoate:NADP+ 5-oxidoreductase | H2O + NADP + 2,5-Dioxopentanoate ⇌ 2 H+ + NADPH + 2-Oxoglutarate | cytosol | 1.2.1.3, 1.1.1.70 | k141_19976_1827_460 | -
Acetaldehyde:NAD+ oxidoreductase | H2O + NAD + Acetaldehyde → 2 H+ + NADH + Acetate | cytosol | 1.2.1.5 | k141_19976_1827_460 | -
3-aminopropanal:NAD+ oxidoreductase | 2 H+ + NADH + beta-Alanine ⇌ H2O + NAD + 3-Aminopropanal | cytosol | 1.2.1.5 | k141_19976_1827_460 | -
D-Glyceraldehyde:NAD+ oxidoreductase | H2O + NAD + D-Glyceraldehyde → 2 H+ + NADH + Glycerate | cytosol | 1.2.1.3, 1.1.1.70 | k141_19976_1827_460 | -
4-Aminobutyraldehyde:NAD+ oxidoreductase | H2O + NADP + 4-Aminobutanal → 2 H+ + NADPH + GABA | cytosol | 1.2.1.3, 1.1.1.70 | k141_19976_1827_460 | -
4-aminobutanal:NAD+ 1-oxidoreductase | H2O + NAD + 4-Aminobutanal → 2 H+ + NADH + GABA | cytosol | 1.2.1.3, 1.1.1.70 | k141_19976_1827_460 | -
Indole-3-acetaldehyde:NAD+ oxidoreductase | H2O + NAD + Indoleacetaldehyde ⇌ 2 H+ + NADH + Indoleacetate | cytosol | 1.2.1.3, 1.1.1.70 | k141_19976_1827_460 | -
2-Propyn-1-al:NAD+ oxidoreductase | H2O + NAD + 2-Propyn-1-al ⇌ 2 H+ + NADH + Propynoate | cytosol | 1.2.1.3, 1.1.1.70 | k141_19976_1827_460 | -
D-Glucuronolactone:NAD+ oxidoreductase | 2 H2O + NAD + Glucurone → 3 H+ + NADH + D-Glucarate | cytosol | 1.2.1.3, 1.1.1.70 | k141_19976_1827_460 | -
4-Trimethylammoniobutanal:NAD+ 1-oxidoreductase | H2O + NAD + 4-Trimethylammoniobutanal ⇌ 2 H+ + NADH + gamma-butyrobetaine | cytosol | 1.2.1.3, 1.1.1.70 | k141_19976_1827_460 | -
3,4-Dihydroxyphenylacetaldehyde:NAD+ oxidoreductase | H2O + NAD + Protocatechuatealdehyde ⇌ 2 H+ + NADH + Homoprotocatechuate | cytosol | 1.2.1.5 | k141_19976_1827_460 | -
(S)-Methylmalonate semialdehyde:NAD+ oxidoreductase | H2O + NAD + 3-Oxo-2-methylpropanoate ⇌ 2 H+ + NADH + Methylmalonate | cytosol | 1.2.1.3, 1.1.1.70 | k141_19976_1827_460 | -
Imidazole acetaldehyde:NAD+ oxidoreductase | H2O + NAD + Imidazole acetaldehyde ⇌ 2 H+ + NADH + 4-Imidazoleacetate | cytosol | 1.2.1.3, 1.1.1.70 | k141_19976_1827_460 | -
3alpha,7alpha-Dihydroxy-5beta-cholestan-26-al:NAD+ oxidoreductase | H2O + NAD + 3alpha,7alpha-Dihydroxy-5beta-cholestan-26-al ⇌ 2 H+ + NADH + 3alpha,7alpha-Dihydroxy-5beta-cholestanate | cytosol | 1.2.1.3, 1.1.1.70 | k141_19976_1827_460 | -
3,4-Dihydroxymandelaldehyde:NAD+ oxidoreductase | H2O + NAD + 3,4-Dihydroxymandelaldehyde ⇌ 2 H+ + NADH + Dihydroxymandelic acid | cytosol | 1.2.1.5 | k141_19976_1827_460 | -
3-Methoxy-4-hydroxyphenylglycolaldehyde:NAD+ oxidoreductase | H2O + NAD + 3-Methoxy-4-hydroxyphenylglycolaldehyde ⇌ 2 H+ + NADH + Vanillylmandelic acid | cytosol | 1.2.1.5 | k141_19976_1827_460 | -
5-Hydroxyindoleacetaldehyde:NAD+ oxidoreductase | H2O + NAD + 5-Hydroxyindoleacetaldehyde ⇌ 2 H+ + NADH + 5-Hydroxyindoleacetate | cytosol | 1.2.1.3, 1.1.1.70 | k141_19976_1827_460 | -
N4-Acetylaminobutanal:NAD+ oxidoreductase | H2O + NAD + N4-Acetylaminobutanal ⇌ 2 H+ + NADH + 4-Acetamidobutanoate | cytosol | 1.2.1.3, 1.1.1.70 | k141_19976_1827_460 | -
Chloroacetaldehyde:NAD+ oxidoreductase | H2O + NAD + 2-Chloroethanal ⇌ 2 H+ + NADH + Chloroacetic acid | cytosol | 1.2.1.3, 1.1.1.70 | k141_19976_1827_460 | -
Aldehyde:NAD+ oxidoreductase | H2O + NAD + Perillaldehyde ⇌ 2 H+ + NADH + Perillic acid | cytosol | 1.2.1.3, 1.1.1.70 | k141_19976_1827_460 | -
1-octanal dehydrogenase (NAD+) | H2O + NAD + octanal ⇌ 2 H+ + NADH + octanoate | cytosol | 1.2.1.3, 1.1.1.70 | k141_19976_1827_460 | -
fatty aldehyde dehydrogenase | H2O + NAD + 1-Octanal ⇌ 2 H+ + NADH + octanoate | cytosol | 1.2.1.3, 1.1.1.70 | k141_19976_1827_460 | -
3-Butyn-1-al:NAD+ oxidoreductase | H2O + NAD + 3-Butyn-1-al ⇌ 2 H+ + NADH + 3-Butynoate | cytosol | 1.2.1.3, 1.1.1.70 | k141_19976_1827_460 | -
ALDEHYDE DEHYDROGENASE | H2O + NAD + 2-Oxopropanal → 2 H+ + NADH + Pyruvate | cytosol | 1.2.1.3, 1.1.1.70 | k141_19976_1827_460 | -

Subsystem: octane oxidation